Carbohydrate-active enzymes of one genome, by CAZy family (locus or protein name [GenBank protein]).
Glycoside Hydrolases (GH) in 28 proteins; GlycosylTransferases (GT) in 57 proteins; Polysaccharide Lyases (PL) in 1 proteins; Carbohydrate Esterases (CE) in 13 proteins; Auxiliary Activitys (AA) in 1 proteins; Carbohydrate-Binding Modules (CBM) in 17 proteins

GH2
  RG446_01850 [XYS93048.1]
GH4
  RG446_24105 (CelF) [XYS92467.1]
  RG446_01315 [XYS92975.1]
GH8
  RG446_26095 [XYS95284.1]
GH13
  RG446_02325 [XYS93129.1]
  RG446_05575 [XYS93674.1]
  RG446_18450 [XYS95083.1]
  RG446_03425 (TreC) [XYS93317.1]
GH14+CBM20
  RG446_14985 [XYS90822.1]
GH18+CBM5
  RG446_17030 [XYS91186.1]
GH18+CE4+GT2
  RG446_27165 [XYS95406.1]
  RG446_17140 [XYS91202.1]
GH25
  RG446_16540 [XYS91095.1]
GH73
  RG446_02490 [XYS93158.1]
GH130
  RG446_01845 [XYS93047.1]
GH170
  RG446_01325 [XYS92977.1]
GH190
  RG446_08800 [XYS94992.1]
  RG446_08805 [XYS94263.1]
GHnc
  RG446_27385 [XYS95443.1]
  RG446_24460 [XYS92533.1]
  RG446_15045 [XYS90832.1]
  RG446_28365 [XYS95542.1]
GT1
  RG446_07765 (PssE) (fragment) [XYS94080.1]
  RG446_07760 (PssD) (fragment) [XYS94079.1]
GT2
  RG446_05815 [XYS93720.1]
  RG446_25560 [XYS92735.1]
  RG446_20945 [XYS91909.1]
  RG446_05825 [XYS93722.1]
  RG446_11905 [XYS94796.1]
  RG446_24480 [XYS92537.1]
  RG446_25420 [XYS92711.1]
  RG446_24450 [XYS92531.1]
  RG446_24665 [XYS92573.1]
  RG446_24505 [XYS92541.1]
  RG446_22895 [XYS92244.1]
  RG446_22870 [XYS92239.1]
  RG446_05845 [XYS93726.1]
  RG446_24515 [XYS92543.1]
  RG446_27535 [XYS95464.1]
GT4
  RG446_07475 (BshA) [XYS94027.1]
  RG446_24465 [XYS92534.1]
  RG446_24485 [XYS92538.1]
  RG446_24660 (fragment) [XYS92572.1]
  RG446_15785 [XYS90957.1]
  RG446_07735 [XYS94074.1]
  RG446_24520 [XYS92544.1]
  RG446_24555 [XYS92551.1]
  RG446_15770 [XYS90955.1]
  RG446_24470 [XYS92535.1]
  RG446_22845 [XYS92234.1]
  RG446_24560 [XYS92552.1]
  RG446_25390 [XYS92705.1]
  RG446_07755 [XYS94078.1]
  RG446_24510 [XYS92542.1]
GT5
  RG446_22555 (GlgA) [XYS92201.1]
GT26
  RG446_25385 [XYS92704.1]
GT28
  RG446_13400 [XYS90553.1]
  RG446_17870 (MurG) [XYS91344.1]
  RG446_02715 [XYS93202.1]
  RG446_19700 [XYS91678.1]
GT32
  RG446_24495 [XYS95135.1]
GT35
  RG446_22550 [XYS92200.1]
GT51
  RG446_11270 [XYS94686.1]
  RG446_07540 [XYS94039.1]
  RG446_25160 [XYS92662.1]
  RG446_02955 [XYS93230.1]
  RG446_07070 [XYS93954.1]
  RG446_05290 [XYS93621.1]
GT108
  RG446_01825 [XYS93043.1]
GT119
  RG446_05785 [XYS93715.1]
  RG446_17875 (SpovE) [XYS91345.1]
  RG446_19175 [XYS91582.1]
  RG446_18065 [XYS91378.1]
GT122
  RG446_24500 [XYS92540.1]
GT133
  RG446_24575 [XYS92555.1]
GTnc
  RG446_07750 [XYS94077.1]
GTnc+GTnc
  RG446_11815 [XYS94779.1]
PLnc
  RG446_07725 [XYS94977.1]
CE4
  RG446_16130 [XYS91021.1]
  RG446_18325 [XYS91425.1]
  RG446_24080 [XYS92462.1]
  RG446_17360 [XYS91244.1]
  RG446_09350 [XYS94999.1]
  RG446_00860 (PdaB) [XYS92906.1]
  RG446_09400 [XYS94364.1]
  RG446_13520 [XYS90574.1]
  RG446_02640 (PdaA) [XYS93187.1]
CE9
  RG446_18645 (NagA) [XYS95086.1]
CE14
  RG446_07470 (Bshb1) [XYS94026.1]
AA10+CBM5
  RG446_17025 [XYS91185.1]
CBM32
  RG446_27470 [XYS95454.1]
CBM34+GH13
  RG446_27955 [XYS95613.1]
  RG446_18415 [XYS91442.1]
CBM41+CBM48+GH13
  RG446_14280 (PulA) [XYS90707.1]
CBM48+GH13
  RG446_22570 (GlgB) [XYS92204.1]
CBM50
  RG446_20720 (SpoviD) [XYS91869.1]
  RG446_07225 [XYS93982.1]
  RG446_20555 (SafA) [XYS91836.1]
  RG446_07190 [XYS93975.1]
CBM50+CBM50+GH18
  RG446_16080 [XYS91011.1]
CBM66
  RG446_08320 [XYS94177.1]
CBM68+CBM48+GH13
  RG446_21820 (PulA) [XYS92070.1]

Together, these records describe Bacillus sp. DX2.2.